A KEGG organism pathway
Organism: Paraperibacillus marinus (Prokaryotes > Bacteria > Bacilli > Paraperibacillus)
The steps and any description are KEGG's general ones. This genome's genes are matched to them by orthology.
Only part of this genome's gene assignments is listed here.

## Genes
* dnaK (V1498_06285): molecular chaperone DnaK [K04043]
* groL (V1498_01580): chaperonin GroEL [K04077; EC 5.6.1.7]

Name of this pathway: Integrated stress response (ISR) signaling pathway - Paraperibacillus marinus
KEGG pathway pmaf04156
Class: Cellular Processes > Cell growth and death
